Asparagine biosynthesis in Halobellus ramosii DSM 26177

Genome GCF_024498335.1 (Euryarchaeota); 1 of 2 orthologous groups present.

- AsnB, Asparagine synthetase B (glutamine-hydrolyzing) (COG0367; EC 6.3.5.4): NO362_RS06035 (WP_256546489.1, 393 aa)
  L-aspartate + L-glutamine + ATP + H2O = L-asparagine + L-glutamate + AMP + diphosphate + H(+)
Not found in this genome: AsnA (COG2502)
